Organism: Noviherbaspirillum galbum. Proteins placed by automatic annotation (unreviewed entries).

Other members. Genes: G3574_02960 (A0A6B3SQT9)

Pathway: bacterial cellulose biosynthesis (glycan metabolism) in Noviherbaspirillum galbum.
